MapMan bin: Protein biosynthesis > ribosome biogenesis > large ribosomal subunit (LSU) > LSU proteome > component RPP3
Species: Carpinus fangiana
Database: MapMan bin assignment (PLAZA 5.0)
Identifier: 17.1.2.1.48
Parent bin: Protein biosynthesis > ribosome biogenesis > large ribosomal subunit (LSU) > LSU proteome

Genes assigned to this bin (1):
- Cfa013427
